L-rhamnose metabolism in Pantoea vagans

Class: Carbohydrate metabolism. Proteins placed by automatic annotation (unreviewed entries).

Member: L-rhamnose mutarotase (EC 5.1.3.32). Genes: rhaM (LK04_08670, A0A0U3JYC9)
  alpha-L-rhamnose = beta-L-rhamnose [RHEA:25584]
